(R)-pantothenate biosynthesis in Paenibacillus sacheonensis

Class: Cofactor biosynthesis. Proteins placed by automatic annotation (unreviewed entries).

Sub-pathway: (R)-pantoate from 3-methyl-2-oxobutanoate
Step 1 of 2: 3-methyl-2-oxobutanoate hydroxymethyltransferase (EC 2.1.2.11). Genes: panB (GT003_08790, A0A7X4YP75)
  (6R)-5,10-methylene-5,6,7,8-tetrahydrofolate + 3-methyl-2-oxobutanoate + H2O = 2-dehydropantoate + (6S)-5,6,7,8-tetrahydrofolate [RHEA:11824]
Step 2 of 2: 2-dehydropantoate 2-reductase (EC 1.1.1.169). Genes: GT003_24910 (A0A7X4YTK2)
  (R)-pantoate + NADP(+) = 2-dehydropantoate + NADPH + H(+) [RHEA:16233]

Sub-pathway: beta-alanine from L-aspartate
Step 1 of 1: aspartate 1-decarboxylase (EC 4.1.1.11). Genes: panD (GT003_08800, A0A7X4YMH5)
  L-aspartate + H(+) = beta-alanine + CO2 [RHEA:19497]

Sub-pathway: (R)-pantothenate from (R)-pantoate and beta-alanine
Step 1 of 1: pantoate--beta-alanine ligase (AMP-forming) (EC 6.3.2.1). Genes: panC (GT003_08795, A0A7X4YML2)
  (R)-pantoate + beta-alanine + ATP = (R)-pantothenate + AMP + diphosphate + H(+) [RHEA:10912]
